Organism: Rattus norvegicus (translated from human by orthology)

Regulation collected from pathway and interaction resources:
1. Signalling regulators without a cited paper, each activates [this gene product]: Tnf [Wang]
2. Ctnnb1 induces transcription of [this gene product] [SIGNOR, TFactS; PMID 10716946, 12154096]
3. A0A0G2JSI8 regulates transcription of [this gene product] [HTRIdb; PMID 20610535]
4. Foxp3 regulates transcription of [this gene product] [HTRIdb; PMID 20554955]
5. Tbx2 represses transcription of [this gene product] [GOA; PMID 33795231]

Target: A0A1W2Q6N9
Identifier: A0A1W2Q6N9